Organism: Flavobacterium defluvii. Proteins placed by automatic annotation (unreviewed entries).

Member: 3-hydroxyacyl-CoA dehydrogenase (EC 1.1.1.35). Genes: SAMN05443663_105256 (A0A1M5Q7Q0)
  a (3S)-3-hydroxyacyl-CoA + NAD(+) = a 3-oxoacyl-CoA + NADH + H(+) [RHEA:22432]

Pathway: fatty acid beta-oxidation (lipid metabolism) in Flavobacterium defluvii.
